4-nitrophenol degradation II in Corynebacterium pseudopelargi
Subsystem of Corynebacterium-Pseudopelargi (paromita98/RECONSTRUCTION-OF-GENOME-SCALE-METABOLIC-MODEL), a genome-scale metabolic model of Corynebacterium pseudopelargi. It holds 3 reactions and 5 genes.

reaction | equation | compartment | EC | gene rule | PMID
3-oxoadipate:NAD+ oxidoreductase | H+ + NADH + Maleylacetate → NAD + 3-Oxoadipate | cytosol | 1.3.1.32 | NZ_CP033898_1_149872_148388 or NZ_CP033898_1_1668525_1667101 or NZ_CP033898_1_1733882_1732407 or NZ_CP033898_1_1740717_1742171 or NZ_CP033898_1_743720_742254 | -
3-oxoadipate:NADP+ oxidoreductase | H+ + NADPH + Maleylacetate → NADP + 3-Oxoadipate | cytosol | 1.3.1.32 | NZ_CP033898_1_149872_148388 or NZ_CP033898_1_1668525_1667101 or NZ_CP033898_1_1733882_1732407 or NZ_CP033898_1_1740717_1742171 or NZ_CP033898_1_743720_742254 | -
maleylacetate reductase | H+ + NADH + 5-Methylmaleylacetate → NAD + 2-Methyl-3-oxoadipate | cytosol | 1.3.1.32 | NZ_CP033898_1_149872_148388 or NZ_CP033898_1_1668525_1667101 or NZ_CP033898_1_1733882_1732407 or NZ_CP033898_1_1740717_1742171 or NZ_CP033898_1_743720_742254 | -